Target: LTK
Organism: Homo sapiens
Evidence: text mining, prediction, high-throughput screens or automatic expansion of pathway diagrams; not curated as such by hand
Identifier: P29376
Protein name: Leukocyte tyrosine kinase receptor

Text-mined or predicted regulation:
- Transcription factors without a cited paper, each regulates transcription of LTK: CTCF, GATA3, TFAP2C [PAZAR, DoRothEA confidence D]; MBD2 [ReMap, DoRothEA confidence D]